Organism: Zoysia japonica ssp. nagirizaki
Source: MapMan bin assignment (PLAZA 5.0)

Subunit (2):
Zjn_sc00097.1.g00360.1.am.mkhc, Zjn_sc00028.1.g00990.1.am.mkhc

Subunit beta (1):
Zjn_sc00051.1.g01540.1.sm.mkhc

MapMan bin: Amino acid metabolism > degradation > branched-chain amino acid > branched-chain alpha-keto acid dehydrogenase complex > E1 2-oxoisovalerate dehydrogenase subcomplex
Identifier: 4.2.7.2.1
Parent bin: Amino acid metabolism > degradation > branched-chain amino acid > branched-chain alpha-keto acid dehydrogenase complex
Child terms with annotated genes: Amino acid metabolism > degradation > branched-chain amino acid > branched-chain alpha-keto acid dehydrogenase complex > E1 2-oxoisovalerate dehydrogenase subcomplex > subunit alpha (2); Amino acid metabolism > degradation > branched-chain amino acid > branched-chain alpha-keto acid dehydrogenase complex > E1 2-oxoisovalerate dehydrogenase subcomplex > subunit beta (1)
